Glycolysis / Gluconeogenesis - Salvia miltiorrhiza (redroot sage)
KEGG pathway smil00010
Organism: Salvia miltiorrhiza (redroot sage) (Eukaryotes > Plants > Eudicots > Mint family)
Derived from the reference map by orthology, which does not show that the pathway is active here.
Only part of this genome's gene assignments is listed here.
Class: Metabolism > Carbohydrate metabolism

Glycolysis is the process of converting glucose into pyruvate and generating small amounts of ATP (energy) and NADH (reducing power). It is a central pathway that produces important precursor metabolites: six-carbon compounds of glucose-6P and fructose-6P and three-carbon compounds of glycerone-P, glyceraldehyde-3P, glycerate-3P, phosphoenolpyruvate, and pyruvate. Acetyl-CoA, another important precursor metabolite, is produced by oxidative decarboxylation of pyruvate. When the enzyme genes of this pathway are examined in completely sequenced genomes, the reaction steps of three-carbon compounds from glycerone-P to pyruvate form a conserved core module, which is found in almost all organisms and which sometimes contains operon structures in bacterial genomes. Gluconeogenesis is a synthesis pathway of glucose from noncarbohydrate precursors. It is essentially a reversal of glycolysis with minor variations of alternative paths.

Glycolysis (Embden-Meyerhof pathway), glucose => pyruvate (module M00001, complete in this genome)
Step 1: alpha-D-Glucose => alpha-D-Glucose 6-phosphate. ATP + alpha-D-Glucose <=> ADP + alpha-D-Glucose 6-phosphate (R01786, EC 2.7.1.1). Catalysed by hexokinase: 131001790, 131007101, 131007136, 131011081, 131013177.
Step 2: alpha-D-Glucose 6-phosphate <=> D-Fructose 6-phosphate (R13199, EC 5.3.1.9). Catalysed by glucose-6-phosphate isomerase: 130992575.
Step 3: D-Fructose 6-phosphate => D-Fructose 1,6-bisphosphate. ATP + D-Fructose 6-phosphate <=> ADP + D-Fructose 1,6-bisphosphate (R00756, EC 2.7.1.11). Catalysed by 6-phosphofructokinase 1: 130994866, 130997284.
Step 4: D-Fructose 1,6-bisphosphate <=> Glycerone phosphate + D-Glyceraldehyde 3-phosphate (R01068, EC 4.1.2.13). Catalysed by fructose-bisphosphate aldolase, class I: 130986137, 130986676, 130986913, 130997952, 131025108.
Step 5: Glycerone phosphate <=> D-Glyceraldehyde 3-phosphate. D-Glyceraldehyde 3-phosphate <=> Glycerone phosphate (R01015, EC 5.3.1.1). Catalysed by triosephosphate isomerase (TIM): 131001010, 131005513.
Step 6: D-Glyceraldehyde 3-phosphate <=> 3-Phospho-D-glyceroyl phosphate. D-Glyceraldehyde 3-phosphate + Orthophosphate + NAD+ <=> 3-Phospho-D-glyceroyl phosphate + NADH + H+ (R01061, EC 1.2.1.12). Catalysed by glyceraldehyde 3-phosphate dehydrogenase (phosphorylating): 130985997, 130987428, 130995574, 131008716, 131021604, 131021632, 131025385.
Step 7: 3-Phospho-D-glyceroyl phosphate <=> 3-Phospho-D-glycerate. ATP + 3-Phospho-D-glycerate <=> ADP + 3-Phospho-D-glyceroyl phosphate (R01512, EC 2.7.2.3). Catalysed by phosphoglycerate kinase: 130986011, 130986015, 130997788.
Step 8: 3-Phospho-D-glycerate <=> 2-Phospho-D-glycerate. 2-Phospho-D-glycerate <=> 3-Phospho-D-glycerate (R01518, EC 5.4.2.11, 5.4.2.12). Catalysed by 2,3-bisphosphoglycerate-dependent phosphoglycerate mutase: 131001355, 131001402, 131003539, 131003566; 2,3-bisphosphoglycerate-independent phosphoglycerate mutase: 131009497.
Step 9: 2-Phospho-D-glycerate <=> Phosphoenolpyruvate. 2-Phospho-D-glycerate <=> Phosphoenolpyruvate + H2O (R00658, EC 4.2.1.11). Catalysed by enolase 1/2/3: 130997935.
Step 10: Phosphoenolpyruvate => Pyruvate. ATP + Pyruvate <=> ADP + Phosphoenolpyruvate (R00200, EC 2.7.1.40). Catalysed by pyruvate kinase: 130991310, 130992772, 130993229, 130993411, 130997909, 130999597, 131003251, 131005240, 131014594, 131014624, 131014762.

Gluconeogenesis, oxaloacetate => fructose-6P (module M00003, complete in this genome)
Step 1: Oxaloacetate => Phosphoenolpyruvate. ATP + Oxaloacetate <=> ADP + Phosphoenolpyruvate + CO2 (R00341, EC 4.1.1.49). Catalysed by phosphoenolpyruvate carboxykinase (ATP): 130992567, 130992694, 131001783, 131010634.
Step 2: Phosphoenolpyruvate <=> 2-Phospho-D-glycerate. Reaction R00658 (130997935), as in step 9 of module M00001.
Step 3: 2-Phospho-D-glycerate <=> 3-Phospho-D-glycerate. Reaction R01518 (131001355, 131001402, 131003539, 131003566, 131009497), as in step 8 of module M00001.
Step 4: 3-Phospho-D-glycerate <=> 3-Phospho-D-glyceroyl phosphate. Reaction R01512 (130986011, 130986015, 130997788), as in step 7 of module M00001.
Step 5: 3-Phospho-D-glyceroyl phosphate <=> D-Glyceraldehyde 3-phosphate. Reaction R01061 (130985997, 130987428, 130995574, 131008716, 131021604, 131021632, 131025385), as in step 6 of module M00001.
Step 6: D-Glyceraldehyde 3-phosphate <=> Glycerone phosphate. Reaction R01015 (131001010, 131005513), as in step 5 of module M00001.
Step 7: Glycerone phosphate + D-Glyceraldehyde 3-phosphate <=> D-Fructose 1,6-bisphosphate. Reaction R01068 (130986137, 130986676, 130986913, 130997952, 131025108), as in step 4 of module M00001.
Step 8: D-Fructose 1,6-bisphosphate => D-Fructose 6-phosphate. D-Fructose 1,6-bisphosphate + H2O <=> D-Fructose 6-phosphate + Orthophosphate (R00762, EC 3.1.3.11). Catalysed by fructose-1,6-bisphosphatase I: 131011715, 131018205.

Pyruvate oxidation, pyruvate => acetyl-CoA (module M00307, complete in this genome)
Step 1: Pyruvate + Thiamin diphosphate => 2-(alpha-Hydroxyethyl)thiamine diphosphate. Pyruvate + Thiamin diphosphate <=> 2-(alpha-Hydroxyethyl)thiamine diphosphate + CO2 (R00014, EC 1.2.4.1, 4.1.1.1). Catalysed by pyruvate dehydrogenase E1 component subunit alpha: 130993721, 131004227, 131025258; pyruvate dehydrogenase E1 component subunit beta: 130985192, 130987878, 131020196, 131026448; pyruvate decarboxylase: 130985413, 131016511, 131016512.
Step 2: 2-(alpha-Hydroxyethyl)thiamine diphosphate + Enzyme N6-(lipoyl)lysine <=> [Dihydrolipoyllysine-residue acetyltransferase] S-acetyldihydrolipoyllysine + Thiamin diphosphate (R03270, EC 1.2.4.1). Catalysed by pyruvate dehydrogenase E1 component subunit alpha: 130993721, 131004227, 131025258; pyruvate dehydrogenase E1 component subunit beta: 130985192, 130987878, 131020196, 131026448.
Step 3: [Dihydrolipoyllysine-residue acetyltransferase] S-acetyldihydrolipoyllysine <=> Acetyl-CoA + Enzyme N6-(dihydrolipoyl)lysine. Acetyl-CoA + Enzyme N6-(dihydrolipoyl)lysine <=> CoA + [Dihydrolipoyllysine-residue acetyltransferase] S-acetyldihydrolipoyllysine (R02569, EC 2.3.1.12). Catalysed by pyruvate dehydrogenase E2 component (dihydrolipoyllysine-residue acetyltransferase): 130986344, 130991178, 131010070, 131010136, 131014763, 131025040.
  Alternative to steps 1-3: Pyruvate => Acetyl-CoA. Pyruvate + CoA + NAD+ <=> Acetyl-CoA + CO2 + NADH + H+ (R00209, EC 1.2.1.104). Catalysed by pyruvate dehydrogenase E1 component subunit alpha: 130993721, 131004227, 131025258; pyruvate dehydrogenase E1 component subunit beta: 130985192, 130987878, 131020196, 131026448; dihydrolipoyl dehydrogenase: 130997493, 131003128, 131021055, 131021059; pyruvate dehydrogenase E2 component (dihydrolipoyllysine-residue acetyltransferase): 130986344, 130991178, 131010070, 131010136, 131014763, 131025040.
Step 4: Enzyme N6-(dihydrolipoyl)lysine <=> Enzyme N6-(lipoyl)lysine. Enzyme N6-(dihydrolipoyl)lysine + NAD+ <=> Enzyme N6-(lipoyl)lysine + NADH + H+ (R07618, EC 1.8.1.4). Catalysed by dihydrolipoyl dehydrogenase: 130997493, 131003128, 131021055, 131021059.

Further reactions
  alpha-D-Glucose <=> beta-D-Glucose (R01602, EC 5.1.3.3). Catalysed by aldose 1-epimerase: 130987764, 131021301.
  beta-D-Glucose => beta-D-Glucose 6-phosphate. ATP + beta-D-Glucose <=> ADP + beta-D-Glucose 6-phosphate (R01600, EC 2.7.1.1). Catalysed by hexokinase: 131001790, 131007101, 131007136, 131011081, 131013177.
  alpha-D-Glucose 6-phosphate <=> beta-D-Glucose 6-phosphate (R02739, EC 5.1.3.15, 5.3.1.9). Catalysed by glucose-6-phosphate 1-epimerase: 130989924, 131003466, 131008722; glucose-6-phosphate isomerase: 130992575.
  alpha-D-Glucose 6-phosphate <=> beta-D-Fructose 6-phosphate (R02740, EC 5.3.1.9). Catalysed by glucose-6-phosphate isomerase: 130992575.
  D-Fructose 6-phosphate <=> D-Fructose 1,6-bisphosphate. Diphosphate + D-Fructose 6-phosphate <=> Orthophosphate + D-Fructose 1,6-bisphosphate (R00764, EC 2.7.1.90). Catalysed by diphosphate-dependent phosphofructokinase: 130995311.
  D-Glyceraldehyde 3-phosphate => 3-Phospho-D-glycerate. D-Glyceraldehyde 3-phosphate + NADP+ + H2O <=> 3-Phospho-D-glycerate + NADPH + H+ (R01058, EC 1.2.1.9). Catalysed by glyceraldehyde-3-phosphate dehydrogenase (NADP+): 130988096.
  2,3-Bisphospho-D-glycerate => 2-Phospho-D-glycerate. 2,3-Bisphospho-D-glycerate + H2O <=> 2-Phospho-D-glycerate + Orthophosphate (R09532, EC 3.1.3.80). Catalysed by multiple inositol-polyphosphate phosphatase / 2,3-bisphosphoglycerate 3-phosphatase: 131002005.
  Pyruvate <=> Phosphoenolpyruvate. ATP + Pyruvate + Orthophosphate <=> AMP + Phosphoenolpyruvate + Diphosphate (R00206, EC 2.7.9.1). Catalysed by pyruvate, orthophosphate dikinase: 130991607.
  Acetate => Acetyl-CoA. ATP + Acetate + CoA <=> AMP + Diphosphate + Acetyl-CoA (R00235, EC 6.2.1.1). Catalysed by acetyl-CoA synthetase: 131015973; acetate/butyrate---CoA ligase: 131003133, 131021018, 131025600.
  2-(alpha-Hydroxyethyl)thiamine diphosphate => Acetaldehyde. Acetaldehyde + Thiamin diphosphate <=> 2-(alpha-Hydroxyethyl)thiamine diphosphate (R00755, EC 4.1.1.1). Catalysed by pyruvate decarboxylase: 130985413, 131016511, 131016512.
  Acetaldehyde <=> Acetate. Acetaldehyde + NAD+ + H2O <=> Acetate + NADH + H+ (R00710, EC 1.2.1.3). Catalysed by aldehyde dehydrogenase (NAD+): 130986696, 130986702, 130992606, 130993649, 131011863, 131014047, 131014069, 131021187; aldehyde dehydrogenase family 7 member A1: 131004093.
  (S)-Lactate <=> Pyruvate. (S)-Lactate + NAD+ <=> Pyruvate + NADH + H+ (R00703, EC 1.1.1.27). Catalysed by L-lactate dehydrogenase: 131025007, 131025029.
  Ethanol <=> Acetaldehyde. Ethanol + NADP+ <=> Acetaldehyde + NADPH + H+ (R00746, EC 1.1.1.2). Catalysed by alcohol dehydrogenase (NADP+): 131022540, 131022727.
  Ethanol <=> Acetaldehyde. Ethanol + NAD+ <=> Acetaldehyde + NADH + H+ (R00754, EC 1.1.1.1). Catalysed by alcohol dehydrogenase: 131004415; S-(hydroxymethyl)glutathione dehydrogenase / alcohol dehydrogenase: 130990344, 131001971, 131013004; alcohol dehydrogenase class-P: 130992820, 131011754.
  D-Glucose 1-phosphate <=> alpha-D-Glucose 6-phosphate (R00959, EC 5.4.2.2). Catalysed by phosphoglucomutase: 130993542, 130995931.

Modules complete in this genome
  Glycolysis, core module involving three-carbon compounds (M00002)
  Gluconeogenesis, oxaloacetate => fructose-6P (M00003)
  Glycolysis (Embden-Meyerhof pathway), glucose => pyruvate (M00001)
  Pyruvate oxidation, pyruvate => acetyl-CoA (M00307)
